Organism: Pedobacter nutrimenti. Proteins placed by automatic annotation (unreviewed entries).

Member: D-alanine--D-alanine ligase (EC 6.3.2.4). Genes: ddl (B0O44_101231, A0A318UNT7)
  2 D-alanine + ATP = D-alanyl-D-alanine + ADP + phosphate + H(+) [RHEA:11224]
Member: UDP-N-acetylmuramate dehydrogenase (EC 1.3.1.98). Genes: murB (B0O44_10979, A0A318U7E6)
  UDP-N-acetyl-alpha-D-muramate + NADP(+) = UDP-N-acetyl-3-O-(1-carboxyvinyl)-alpha-D-glucosamine + NADPH + H(+) [RHEA:12248]
Member: glutamate racemase (EC 5.1.1.3). Genes: murI (B0O44_106198, A0A318UAC9)
  L-glutamate = D-glutamate [RHEA:12813]
Member: UDP-N-acetylmuramoyl-L-alanine--D-glutamate ligase (EC 6.3.2.9). Genes: murD (B0O44_104142, A0A318UC10)
  UDP-N-acetyl-alpha-D-muramoyl-L-alanine + D-glutamate + ATP = UDP-N-acetyl-alpha-D-muramoyl-L-alanyl-D-glutamate + ADP + phosphate + H(+) [RHEA:16429]
Member: UDP-N-acetylglucosamine 1-carboxyvinyltransferase (EC 2.5.1.7). Genes: murA (B0O44_111125, A0A318UAY1)
  phosphoenolpyruvate + UDP-N-acetyl-alpha-D-glucosamine = UDP-N-acetyl-3-O-(1-carboxyvinyl)-alpha-D-glucosamine + phosphate [RHEA:18681]
Member: UDP-N-acetylmuramate--L-alanine ligase (EC 6.3.2.8). Genes: murC (B0O44_104139, A0A318UQY2)
  UDP-N-acetyl-alpha-D-muramate + L-alanine + ATP = UDP-N-acetyl-alpha-D-muramoyl-L-alanine + ADP + phosphate + H(+) [RHEA:23372]
Member: UDP-N-acetylmuramoyl-L-alanyl-D-glutamate--2,6-diaminopimelate ligase (EC 6.3.2.13). Genes: murE (B0O44_104144, A0A318UC71)
  UDP-N-acetyl-alpha-D-muramoyl-L-alanyl-D-glutamate + meso-2,6-diaminopimelate + ATP = UDP-N-acetyl-alpha-D-muramoyl-L-alanyl-gamma-D-glutamyl-meso-2,6-diaminopimelate + ADP + phosphate + H(+) [RHEA:23676]
Member: peptidoglycan glycosyltransferase (EC 2.4.99.28). Genes: mtgA (B0O44_10690, A0A318UA31)
  [GlcNAc-(1->4)-Mur2Ac(oyl-L-Ala-gamma-D-Glu-L-Lys-D-Ala-D-Ala)](n)-di-trans,octa-cis-undecaprenyl diphosphate + beta-D-GlcNAc-(1->4)-Mur2Ac(oyl-L-Ala-gamma-D-Glu-L-Lys-D-Ala-D-Ala)-di-trans,octa-cis-undecaprenyl diphosphate = [GlcNAc-(1->4)-Mur2Ac(oyl-L-Ala-gamma-D-Glu-L-Lys-D-Ala-D-Ala)](n+1)-di-trans,octa-cis-undecaprenyl diphosphate + di-trans,octa-cis-undecaprenyl diphosphate + H(+) [RHEA:23708]
Member: UDP-N-acetylmuramoyl-tripeptide--D-alanyl-D-alanine ligase (EC 6.3.2.10). Genes: murF (B0O44_102413, A0A318UW27)
  D-alanyl-D-alanine + UDP-N-acetyl-alpha-D-muramoyl-L-alanyl-gamma-D-glutamyl-meso-2,6-diaminopimelate + ATP = UDP-N-acetyl-alpha-D-muramoyl-L-alanyl-gamma-D-glutamyl-meso-2,6-diaminopimeloyl-D-alanyl-D-alanine + ADP + phosphate + H(+) [RHEA:28374]
Member: phospho-N-acetylmuramoyl-pentapeptide-transferase (EC 2.7.8.13). Genes: mraY (B0O44_104143, A0A318UD13)
  UDP-N-acetyl-alpha-D-muramoyl-L-alanyl-gamma-D-glutamyl-meso-2,6-diaminopimeloyl-D-alanyl-D-alanine + di-trans,octa-cis-undecaprenyl phosphate = di-trans,octa-cis-undecaprenyl diphospho-N-acetyl-alpha-D-muramoyl-L-alanyl-D-glutamyl-meso-2,6-diaminopimeloyl-D-alanyl-D-alanine + UMP [RHEA:28386]
Member: undecaprenyldiphospho-muramoylpentapeptide beta-N-acetylglucosaminyltransferase (EC 2.4.1.227). Genes: murG (B0O44_104140, A0A318UEQ9)
  di-trans,octa-cis-undecaprenyl diphospho-N-acetyl-alpha-D-muramoyl-L-alanyl-D-glutamyl-meso-2,6-diaminopimeloyl-D-alanyl-D-alanine + UDP-N-acetyl-alpha-D-glucosamine = di-trans,octa-cis-undecaprenyl diphospho-[N-acetyl-alpha-D-glucosaminyl-(1->4)]-N-acetyl-alpha-D-muramoyl-L-alanyl-D-glutamyl-meso-2,6-diaminopimeloyl-D-alanyl-D-alanine + UDP + H(+) [RHEA:31227]
Other members. Genes: B0O44_1062 (A0A318U9R7), B0O44_10434 (A0A318UBW3), B0O44_11116 (A0A318UKF7)

Pathway: peptidoglycan biosynthesis (cell wall biogenesis) in Pedobacter nutrimenti.
